A KEGG organism pathway
Organism: Lepisosteus oculatus (spotted gar) (Eukaryotes > Animals > Fishes > other Actinopterygii)
Projected from a reference pathway through KEGG orthologs, so not all of it need apply to this organism.

Reactions
* Thiamin monophosphate => Thiamine. Thiamin monophosphate + H2O <=> Thiamine + Orthophosphate (R02135, EC 3.1.3.1, 3.1.3.2). Catalysed by alkaline phosphatase: 102691558, alp3 (102691756), 102695094, 102695289, alpl (102698050); low molecular weight phosphotyrosine protein phosphatase: acp1 (102689913).
* Thiamine => Thiamin diphosphate. ATP + Thiamine <=> AMP + Thiamin diphosphate (R00619, EC 2.7.6.2). Catalysed by thiamine pyrophosphokinase: tpk1 (102696524).
* Thiamin diphosphate => Thiamin monophosphate. Thiamin diphosphate + H2O <=> Thiamin monophosphate + Orthophosphate (R00615, EC 3.6.1.15). Catalysed by nucleoside-triphosphatase: ntpcr (102694113).
* Thiamin triphosphate => Thiamin diphosphate. Thiamin triphosphate + H2O <=> Thiamin diphosphate + Orthophosphate (R00618, EC 3.6.1.28). Catalysed by thiamine-triphosphatase: thtpa (107075960).
* Thiamin diphosphate => Thiamin triphosphate. Thiamin diphosphate + ADP <=> Thiamin triphosphate + AMP (R11319, EC 2.7.4.3). Catalysed by adenylate kinase: ak7b (102685192), ak8 (102693456), 102694050, ak2 (102694744), ak4 (102694822), ak5 (102697628).
* [Enzyme]-cysteine + L-Cysteine => [Enzyme]-S-sulfanylcysteine. [Enzyme]-cysteine + L-Cysteine <=> [Enzyme]-S-sulfanylcysteine + L-Alanine (R07460, EC 2.8.1.7). Catalysed by cysteine desulfurase: nfs1 (102689634).

Name of this pathway: Thiamine metabolism - Lepisosteus oculatus (spotted gar)
KEGG pathway loc00730
Class: Metabolism > Metabolism of cofactors and vitamins
